One subsystem of EMBL GEMs Sporosarcina ureae P17a, a genome-scale metabolic model of Sporosarcina ureae P17a: 13 reactions and 18 genes.
The model file names no subsystems; reactions are grouped by the subsystem or pathway that their identifiers have in BiGG, VMH, KEGG or MetaCyc, so a group may be only a fragment of its pathway.

reaction | equation | compartment | EC | gene rule | PMID
Glycerol-3-phosphate dehydrogenase (ubiquinone-8) | Glycerol 3-phosphate + Ubiquinone-8 -> Dihydroxyacetone phosphate + Ubiquinol-8 | cytosol | - | WP_083031217.1 | -
L-Lactate dehydrogenase (ubiquinone) | L-Lactate + Ubiquinone-8 -> Pyruvate + Ubiquinol-8 | cytosol | 1.1.2.3 | WP_083033891.1 and WP_083033893.1 and WP_083033895.1 | -
NADPH Quinone Reductase (Ubiquinone-8) | H+ + Nicotinamide adenine dinucleotide phosphate - reduced + Ubiquinone-8 -> Nicotinamide adenine dinucleotide phosphate + Ubiquinol-8 | cytosol | - | WP_083031990.1 | -
Nitrate reductase (Ubiquinol-8) | 2 H+ [cytosol] + Nitrate [cytosol] + Ubiquinol-8 [cytosol] -> H2O [cytosol] + Nitrite [cytosol] + Ubiquinone-8 [cytosol] + 2 H+ [extracellular space] | several | - | WP_083034831.1 and WP_083034833.1 and WP_083034836.1 and WP_083034838.1 | -
QRr | H+ + Nicotinamide adenine dinucleotide phosphate - reduced + Ubiquinone -> Nicotinamide adenine dinucleotide phosphate + Ubiquinol | cytosol | - | WP_083032192.1 | -
Thioredoxin reductase (NADPH) | H+ + Nicotinamide adenine dinucleotide phosphate - reduced + Oxidized thioredoxin -> Nicotinamide adenine dinucleotide phosphate + Reduced thioredoxin | cytosol | 1.8.1.9 | WP_083031365.1 or WP_083033049.1 or WP_083033401.1 or WP_083033511.1 or WP_083034390.1 or WP_083034757.1 or WP_083035078.1 | -
Dimethyl sulfoxide reductase (Demethylmenaquinol 8) | 2-Demethylmenaquinol 8 [cytosol] + Dimethyl sulfoxide [extracellular space] -> 2-Demethylmenaquinone 8 [cytosol] + Dimethyl sulfide [extracellular space] + H2O [extracellular space] | several | - | - | -
Glycerol-3-phosphate dehydrogenase (demethylmenaquinone-8) | 2-Demethylmenaquinone 8 + Glycerol 3-phosphate -> 2-Demethylmenaquinol 8 + Dihydroxyacetone phosphate | cytosol | 1.1.99.5 | WP_083031217.1 | -
Glycerol-3-phosphate dehydrogenase (menaquinone-8) | Glycerol 3-phosphate + Menaquinone 8 -> Dihydroxyacetone phosphate + Menaquinol 8 | cytosol | - | WP_083031217.1 | -
Nitrate reductase (Menaquinol-8) | 2 H+ [cytosol] + Menaquinol 8 [cytosol] + Nitrate [cytosol] -> H2O [cytosol] + Menaquinone 8 [cytosol] + Nitrite [cytosol] + 2 H+ [extracellular space] | several | - | WP_083034831.1 and WP_083034833.1 and WP_083034836.1 and WP_083034838.1 | -
L-Lactate dehydrogenase (menaquinone) | L-Lactate + Menaquinone 8 -> Menaquinol 8 + Pyruvate | cytosol | 1.1.2.3 | WP_083033891.1 and WP_083033893.1 and WP_083033895.1 | -
NADH dehydrogenase (menaquinone-8 & 0 protons) | H+ + Menaquinone 8 + Nicotinamide adenine dinucleotide - reduced -> Menaquinol 8 + Nicotinamide adenine dinucleotide | cytosol | - | WP_083033669.1 | -
NADPH Quinone Reductase (Menaquinone-8) | H+ + Menaquinone 8 + Nicotinamide adenine dinucleotide phosphate - reduced -> Menaquinol 8 + Nicotinamide adenine dinucleotide phosphate | cytosol | - | WP_083033669.1 | -

Subsystem: Oxidative Phosphorylation